Carbon fixation in photosynthetic organisms - Rhizorhabdus wittichii RW1
KEGG pathway swi00710
Organism: Rhizorhabdus wittichii RW1 (Prokaryotes > Bacteria > Alphaproteobacteria > Rhizorhabdus)
Derived from the reference map by orthology, which does not show that the pathway is active here.
Class: Metabolism > Energy metabolism

CAM (Crassulacean acid metabolism), dark (module M00168, complete in this genome)
(1) Phosphoenolpyruvate + CO2 => Oxaloacetate. Orthophosphate + Oxaloacetate <=> H2O + Phosphoenolpyruvate + CO2 (R00345, EC 4.1.1.31). Catalysed by phosphoenolpyruvate carboxylase: Swit_3135.
(2) Oxaloacetate => (S)-Malate. (S)-Malate + NAD+ <=> Oxaloacetate + NADH + H+ (R00342, EC 1.1.1.37). Catalysed by malate dehydrogenase: Swit_1300.

CAM (Crassulacean acid metabolism), light (module M00169, complete in this genome)
(1) (S)-Malate <=> Pyruvate + CO2. (S)-Malate + NADP+ <=> Pyruvate + CO2 + NADPH + H+ (R00216, EC 1.1.1.40). Catalysed by malate dehydrogenase (oxaloacetate-decarboxylating)(NADP+): Swit_1904, Swit_2760.
(2) Pyruvate => Phosphoenolpyruvate. ATP + Pyruvate + Orthophosphate <=> AMP + Phosphoenolpyruvate + Diphosphate (R00206, EC 2.7.9.1). Catalysed by pyruvate, orthophosphate dikinase: Swit_4859.

Reductive pentose phosphate cycle (Calvin cycle) (module M00165, partly present)
(1) CO2 + D-Ribulose 1,5-bisphosphate => 3-Phospho-D-glycerate. Reaction R00024. No gene is listed for this step.
(2) 3-Phospho-D-glycerate => 3-Phospho-D-glyceroyl phosphate. ATP + 3-Phospho-D-glycerate <=> ADP + 3-Phospho-D-glyceroyl phosphate (R01512, EC 2.7.2.3). Catalysed by phosphoglycerate kinase: Swit_2604.
(3) 3-Phospho-D-glyceroyl phosphate => D-Glyceraldehyde 3-phosphate. D-Glyceraldehyde 3-phosphate + Orthophosphate + NAD+ <=> 3-Phospho-D-glyceroyl phosphate + NADH + H+ (R01061, EC 1.2.1.12). Catalysed by glyceraldehyde 3-phosphate dehydrogenase (phosphorylating): Swit_2602.
(4) D-Glyceraldehyde 3-phosphate <=> Glycerone phosphate (R01015, EC 5.3.1.1). Catalysed by triosephosphate isomerase (TIM): Swit_2350.
(5) D-Glyceraldehyde 3-phosphate + Glycerone phosphate => D-Fructose 1,6-bisphosphate. D-Fructose 1,6-bisphosphate <=> Glycerone phosphate + D-Glyceraldehyde 3-phosphate (R01068, EC 4.1.2.13). Catalysed by fructose-bisphosphate aldolase, class I: Swit_2606.
(6) D-Fructose 1,6-bisphosphate => D-Fructose 6-phosphate. D-Fructose 1,6-bisphosphate + H2O <=> D-Fructose 6-phosphate + Orthophosphate (R00762, EC 3.1.3.11). Catalysed by fructose-1,6-bisphosphatase II / sedoheptulose-1,7-bisphosphatase: Swit_4732.
(7) D-Fructose 6-phosphate + D-Glyceraldehyde 3-phosphate <=> D-Erythrose 4-phosphate + D-Xylulose 5-phosphate (R01067, EC 2.2.1.1). Catalysed by transketolase: Swit_2601.
(8) D-Erythrose 4-phosphate + Glycerone phosphate => Sedoheptulose 1,7-bisphosphate. Sedoheptulose 1,7-bisphosphate <=> Glycerone phosphate + D-Erythrose 4-phosphate (R01829, EC 4.1.2.13). Catalysed by fructose-bisphosphate aldolase, class I: Swit_2606.
(9) From the product of step 7: D-Erythrose 4-phosphate + D-Fructose 6-phosphate => Sedoheptulose 7-phosphate + D-Glyceraldehyde 3-phosphate. Sedoheptulose 7-phosphate + D-Glyceraldehyde 3-phosphate <=> D-Erythrose 4-phosphate + D-Fructose 6-phosphate (R08575, EC 2.2.1.2). Catalysed by transaldolase: Swit_0219.
(10) From the product of step 8: Sedoheptulose 1,7-bisphosphate => Sedoheptulose 7-phosphate. Sedoheptulose 1,7-bisphosphate + H2O <=> Sedoheptulose 7-phosphate + Orthophosphate (R01845, EC 3.1.3.11, 3.1.3.37). Catalysed by fructose-1,6-bisphosphatase II / sedoheptulose-1,7-bisphosphatase: Swit_4732.
(11) Sedoheptulose 7-phosphate + D-Glyceraldehyde 3-phosphate <=> D-Ribose 5-phosphate + D-Xylulose 5-phosphate (R01641, EC 2.2.1.1). Catalysed by transketolase: Swit_2601.
(12) D-Ribose 5-phosphate <=> D-Ribulose 5-phosphate (R01056, EC 5.3.1.6). Catalysed by ribose 5-phosphate isomerase B: Swit_1130.
(13) From the product of step 11: D-Xylulose 5-phosphate => D-Ribulose 5-phosphate. D-Ribulose 5-phosphate <=> D-Xylulose 5-phosphate (R01529, EC 5.1.3.1). Catalysed by ribulose-phosphate 3-epimerase: Swit_1941.
(14) D-Ribulose 5-phosphate => D-Ribulose 1,5-bisphosphate. Reaction R01523. No gene is listed for this step.

Further reactions
Oxaloacetate => Phosphoenolpyruvate. ATP + Oxaloacetate <=> ADP + Phosphoenolpyruvate + CO2 (R00341, EC 4.1.1.49). Catalysed by phosphoenolpyruvate carboxykinase (ATP): Swit_0403, Swit_5391.

Modules complete in this genome
CAM (Crassulacean acid metabolism), dark (M00168)
CAM (Crassulacean acid metabolism), light (M00169)
